Threonine biosynthesis in Dietzia timorensis ID05-A0528

Genome GCF_001659785.1 (Actinomycetota); 2 of 3 orthologous groups present.

- ThrB, Homoserine kinase (COG0083; EC 2.7.1.39): BJL86_RS09945 (WP_067472019.1, 317 aa)
  L-homoserine + ATP = O-phospho-L-homoserine + ADP + H(+)
- ThrC, Threonine synthase (COG0498; EC 4.2.3.1): BJL86_RS03295 (WP_067474483.1, 473 aa)
  O-phospho-L-homoserine + H2O = L-threonine + phosphate
Not found in this genome: SrkA (COG2334)
